1,4-dihydroxy-2-naphthoate biosynthesis in Mycolicibacterium hippocampi

Class: Quinol/quinone metabolism. Proteins placed by automatic annotation (unreviewed entries).

Sub-pathway: 1,4-dihydroxy-2-naphthoate from chorismate
Step 2 of 7: 2-succinyl-5-enolpyruvyl-6-hydroxy-3-cyclohexene-1-carboxylic-acid synthase (EC 2.2.1.9). Genes: menD (MHIP_18320, A0A7I9ZKL8), menD (HLY00_5263, A0A850PSH7)
  isochorismate + 2-oxoglutarate + H(+) = 5-enolpyruvoyl-6-hydroxy-2-succinyl-cyclohex-3-ene-1-carboxylate + CO2 [RHEA:25593]
Step 4 of 7: o-succinylbenzoate synthase (EC 4.2.1.113). Genes: menC_1 (MHIP_18280, A0A7I9ZK07), menC (HLY00_5259, A0A850PWD5)
  (1R,6R)-6-hydroxy-2-succinyl-cyclohexa-2,4-diene-1-carboxylate = 2-succinylbenzoate + H2O [RHEA:10196]
Step 6 of 7: 1,4-dihydroxy-2-naphthoyl-CoA synthase (EC 4.1.3.36). Genes: menB (MHIP_17900, A0A7I9ZKS1), menB (HLY00_5235, A0A850PXT5)
  2-succinylbenzoyl-CoA + H(+) = 1,4-dihydroxy-2-naphthoyl-CoA + H2O [RHEA:26562]
